Sulfur metabolism in Brugia malayi
Subsystem of Path2Models BMID000000141115, a genome-scale metabolic model of Brugia malayi. It holds 5 reactions and 3 genes.
The model assigns no subsystems; reactions are grouped by the KEGG pathway of their KEGG reaction, so a group may be only a fragment of its pathway. Arrows are two-way because the pipeline did not curate directions.

reaction | equation | compartment | EC | gene rule | PMID
MNXR513_i: ATP:adenylylsulfate 3'-phosphotransferase | H(+) + 3'-phosphoadenosine-5'-phosphosulfate + ADP <=> adenosine 5'-phosphosulfate + ATP | intracellular | 2.7.1.25 | Bma-pps-1 or Bma-gpap-1 or Bma-bpnt-1 | -
MNXR4764_i: ATP:sulfate adenylyltransferase | H(+) + ATP + sulfate <=> diphosphate(3-) + adenosine 5'-phosphosulfate | intracellular | 2.7.7.4 | Bma-pps-1 | -
MNXR966_i: 3'-Phospho-5'-adenylyl sulfate 3'-phosphohydrolase | H2O + 3'-phosphoadenosine-5'-phosphosulfate <=> adenosine 5'-phosphosulfate + phosphate | intracellular | 3.1.3.7 | Bma-gpap-1 or Bma-bpnt-1 or Bma-pps-1 | -
MNXR4859_i: ADP:sulfate adenylyltransferase | H(+) + sulfate + ADP <=> adenosine 5'-phosphosulfate + phosphate | intracellular | 2.7.7.5 | Bma-pps-1 | -
MNXR5457_i: Adenylylsulfate sulfohydrolase | H2O + adenosine 5'-phosphosulfate <=> 2 H(+) + AMP + sulfate | intracellular | 3.6.2.1 | Bma-pps-1 | -

Genes: Bma-pps-1, Bma-gpap-1, Bma-bpnt-1